Citrulline-nitric oxide cycle

Organism: Jatropha curcas
Source: Plant Reactome R-JCU-5633340; GO: nitric oxide biosynthetic process (GO:0006809)

Inferred computationally, by protein orthology, from the curated rice pathway; names of forms and residue numbers follow that pathway's proteins.

Part of: Amino acid metabolism

Steps (the source gives no order; links and order are inferred where one step's product is used by another):

Reaction 1: L-arginine+NADPH+H++oxygen->L-citrulline+nitric oxide+NADP++H2O
Equation: L-Arg + NADPH + H+ + O2 => L-Cit + NO + NADP+ + H2O
Compartment: plastid stroma
Catalyst: Homologues of nitric-oxide synthase (LOC_Os02g01440), nitric-oxide synthase activity (EC 1.14.13.39)
Where:
  L-Arg = L-argininium(1+)
  L-Cit = L-citrulline zwitterion
  NO = nitric oxide
  Homologues of nitric-oxide synthase (LOC_Os02g01440) = any of JcCB0600521.10, JcCA0299871.10
Followed by: step 2

Reaction 2: Conversion of L-citrulline to L-argininosuccinate
Equation: L-Asp + L-Cit + ATP => N-(L-Arginino)succinate + PPi + adenosine 5'-monophosphate
Compartment: plastid stroma
Catalyst: JcCB0042121.10, argininosuccinate synthase activity (EC 6.3.4.5)
Where:
  L-Asp = L-aspartate(1-)
  N-(L-Arginino)succinate = (N(omega)-L-arginino)succinate(1-)
Follows, from another pathway: Conversion of L-Ornithine to L-citrulline (in Arginine biosynthesis)

Members (3): JcCA0299871.10, JcCB0042121.10, JcCB0600521.10